Xylene degradation - Brucella intermedia
KEGG pathway oin00622
Organism: Brucella intermedia (Prokaryotes > Bacteria > Alphaproteobacteria > Brucella)
Genes are placed on KEGG's reference pathway by orthology. The organism may not use every step.
Class: Metabolism > Xenobiotics biodegradation and metabolism

## Reactions
  4-Methylcatechol => 2-Hydroxy-5-methyl-cis,cis-muconic semialdehyde. 4-Methylcatechol + Oxygen <=> 2-Hydroxy-5-methyl-cis,cis-muconic semialdehyde (R05295, EC 1.13.11.2). Catalysed by catechol 2,3-dioxygenase: IAR37_07645.
  2,3-Dihydroxytoluene => 2-Hydroxy-6-keto-2,4-heptadienoate. 2,3-Dihydroxytoluene + Oxygen <=> 2-Hydroxy-6-keto-2,4-heptadienoate (R04089, EC 1.13.11.2). Catalysed by catechol 2,3-dioxygenase: IAR37_07645.
